Proline biosynthesis in Ensifer adhaerens Casida A

Genome GCF_000697965.2 (Alphaproteobacteria); 4 of 4 orthologous groups present.

- ProB, Glutamate 5-kinase (COG0263; EC 2.7.2.11): FA04_RS16830 (WP_034802661.1, 389 aa)
  L-glutamate + ATP = L-glutamyl 5-phosphate + ADP
- ProA, Gamma-glutamyl phosphate reductase (COG0014; EC 1.2.1.41): FA04_RS16835 (WP_034803104.1, 427 aa)
  L-glutamate 5-semialdehyde + phosphate + NADP(+) = L-glutamyl 5-phosphate + NADPH + H(+)
- ProC, Pyrroline-5-carboxylate reductase (COG0345; EC 1.5.1.2): FA04_RS08935 (WP_034788187.1, 257 aa), FA04_RS11980 (WP_034788732.1, 272 aa), FA04_RS30300 (WP_034799977.1, 273 aa), FA04_RS30330 (WP_034799983.1, 266 aa)
  (1) L-proline + NAD(+) = (S)-1-pyrroline-5-carboxylate + NADH + 2 H(+). (2) L-proline + NADP(+) = (S)-1-pyrroline-5-carboxylate + NADPH + 2 H(+)
- OCDMu, Ornithine cyclodeaminase (COG2423; EC 4.3.1.12): FA04_RS21040 (WP_051659187.1, 325 aa), FA04_RS22435 (WP_034799476.1, 360 aa), FA04_RS24695 (WP_064817037.1, 369 aa), FA04_RS28115 (WP_034800695.1, 353 aa), FA04_RS28160 (WP_034803212.1, 313 aa), FA04_RS31215 (WP_034794794.1, 330 aa)
  L-ornithine = L-proline + NH4(+)
